One subsystem of EMBL GEMs Pseudoxanthomonas suwonensis J1, a genome-scale metabolic model of Pseudoxanthomonas suwonensis J1: 15 reactions and 15 genes.
The model file names no subsystems; reactions are grouped by the subsystem or pathway that their identifiers have in BiGG, VMH, KEGG or MetaCyc, so a group may be only a fragment of its pathway.

1. Phosphoribosylpyrophosphate synthetase, EC 2.7.6.1
   ATP + Alpha-D-Ribose 5-phosphate <-> AMP + H+ + 5-Phospho-alpha-D-ribose 1-diphosphate  (cytosol)
   Genes: WP_052633908.1

2. ATP phosphoribosyltransferase, EC 2.4.2.17
   ATP + 5-Phospho-alpha-D-ribose 1-diphosphate -> Diphosphate + 1-(5-Phosphoribosyl)-ATP  (cytosol)
   Genes: WP_052633358.1

3. Phosphoribosyl-ATP pyrophosphatase, EC 3.6.1.31
   H2O + 1-(5-Phosphoribosyl)-ATP -> H+ + Diphosphate + 1-(5-Phosphoribosyl)-AMP  (cytosol)
   Genes: WP_052633365.1

4. Phosphoribosyl-AMP cyclohydrolase, EC 3.5.4.19
   H2O + 1-(5-Phosphoribosyl)-AMP -> 1-(5-Phosphoribosyl)-5-[(5-phosphoribosylamino)methylideneamino]imidazole-4-carboxamide  (cytosol)
   Genes: WP_052633365.1

5. 1-(5-phosphoribosyl)-5-[(5-phosphoribosylamino)methylideneamino)imidazole-4-carboxamide isomerase, EC 5.3.1.16
   1-(5-Phosphoribosyl)-5-[(5-phosphoribosylamino)methylideneamino]imidazole-4-carboxamide <-> 5-[(5-phospho-1-deoxyribulos-1-ylamino)methylideneamino]-1-(5-phosphoribosyl)imidazole-4-carboxamide  (cytosol)
   Genes: WP_052633363.1

6. Imidazole-glycerol-3-phosphate synthase, EC 4.1.3.-
   L-Glutamine + 5-[(5-phospho-1-deoxyribulos-1-ylamino)methylideneamino]-1-(5-phosphoribosyl)imidazole-4-carboxamide -> 5-Amino-1-(5-Phospho-D-ribosyl)imidazole-4-carboxamide + D-erythro-1-(Imidazol-4-yl)glycerol 3-phosphate + L-Glutamate + H+  (cytosol)
   Genes: WP_052633362.1 and WP_052633364.1

7. Imidazoleglycerol-phosphate dehydratase, EC 4.2.1.19
   D-erythro-1-(Imidazol-4-yl)glycerol 3-phosphate -> H2O + 3-(Imidazol-4-yl)-2-oxopropyl phosphate  (cytosol)
   Genes: WP_052633361.1

8. Histidinol-phosphate transaminase, EC 2.6.1.9
   L-Glutamate + 3-(Imidazol-4-yl)-2-oxopropyl phosphate -> 2-Oxoglutarate + L-Histidinol phosphate  (cytosol)
   Genes: WP_052633360.1 or WP_082112879.1

9. Histidinol-phosphatase, EC 3.1.3.15
   H2O + L-Histidinol phosphate -> L-Histidinol + Phosphate  (cytosol)
   Genes: WP_052633361.1

10. Histidinol dehydrogenase, EC 1.1.1.23
   H2O + L-Histidinol + 2 Nicotinamide adenine dinucleotide -> 3 H+ + L-Histidine + 2 Nicotinamide adenine dinucleotide - reduced  (cytosol)
   Genes: WP_052633359.1

11. Histidase r, EC 4.3.1.3
   L-Histidine -> Ammonium + Urocanate  (cytosol)
   Genes: WP_052633355.1

12. Urocanase, EC 4.2.1.49
   H2O + Urocanate -> 4-Imidazolone-5-propanoate  (cytosol)
   Genes: WP_052629768.1

13. Imidazolonepropionase, EC 3.5.2.7
   H2O + 4-Imidazolone-5-propanoate -> H+ + N-Formimidoyl-L-glutamate  (cytosol)
   Genes: WP_052630412.1

14. FORGLUIH, EC 3.5.3.13
   2 H+ + H2O + N-Formimidoyl-L-glutamate -> Ammonia + N-Formyl-L-glutamate  (cytosol)
   Genes: WP_052630409.1

15. N-Formyl-L-glutamate amidohydrolase, EC 3.5.1.68
   H2O + N-Formyl-L-glutamate -> Formate + L-Glutamate + 2 H+  (cytosol)
   Genes: WP_052630253.1

Genes: WP_052633358.1, WP_052630409.1, WP_052633355.1, WP_052633359.1, WP_052633361.1, WP_052633360.1, WP_082112879.1, WP_052633362.1, WP_052633364.1, WP_052630412.1, WP_052630253.1, WP_052633365.1, WP_052633363.1, WP_052633908.1, WP_052629768.1

Subsystem: Histidine metabolism